L-methionine biosynthesis via salvage pathway in Secundilactobacillus collinoides

Class: Amino-acid biosynthesis. Proteins placed by automatic annotation (unreviewed entries).

Sub-pathway: S-methyl-5-thio-alpha-D-ribose 1-phosphate from S-methyl-5'-thioadenosine (hydrolase route)
Step 1 of 2: adenosylhomocysteine nucleosidase (EC 3.2.2.9). Genes: TY91_03585 (A0A161V7R9)
  5'-deoxyadenosine + H2O = 5-deoxy-D-ribose + adenine [RHEA:29859]
